DNA replication in Nocardia bhagyanarayanae

Class: Genetic information processing. Proteins placed by automatic annotation (unreviewed entries).

Member: ribonucleoside-diphosphate reductase (EC 1.17.4.1). Genes: FB390_2862 (A0A543FBK0), FB390_2853 (A0A543FBL9)
  a 2'-deoxyribonucleoside 5'-diphosphate + [thioredoxin]-disulfide + H2O = a ribonucleoside 5'-diphosphate + [thioredoxin]-dithiol [RHEA:23252]
